MapMan bin: Cell wall organisation > cutin and suberin > export > wax lipid exporter (CER5)
Species: Acer truncatum
Database: MapMan bin assignment (PLAZA 5.0)
Identifier: 21.9.4.2
Parent bin: Cell wall organisation > cutin and suberin > export

Genes assigned to this bin (2):
- Atru.chr3.2668
- Atru.chr3.2670
